One subsystem of KBase model GCF_000211855.2, a genome-scale metabolic model of Lacinutrix sp. 5H-3-7-4: 3 reactions and 7 genes.
The model file names no subsystems; reactions are grouped by the subsystem or pathway that their identifiers have in BiGG, VMH, KEGG or MetaCyc, so a group may be only a fragment of its pathway.

1. (S)-3-Hydroxybutanoyl-CoA:NAD+ oxidoreductase, EC 1.1.1.211, 1.1.1.35
   NAD + (S)-3-Hydroxybutyryl-CoA <=> NADH + H+ + Acetoacetyl-CoA  (cytosol)
   Genes: LACAL_RS09920

2. Acetyl-CoA:acetyl-CoA C-acetyltransferase, EC 2.3.1.9
   2 Acetyl-CoA <=> CoA + Acetoacetyl-CoA  (cytosol)
   Genes: (LACAL_RS08125 and LACAL_RS09915) or (LACAL_RS08125 and LACAL_RS13040 and LACAL_RS09915)

3. (S)-3-Hydroxybutanoyl-CoA hydro-lyase, EC 4.2.1.-, 4.2.1.17, 4.2.1.55
   (S)-3-Hydroxybutyryl-CoA <=> H2O + Crotonyl-CoA  (cytosol)
   Genes: LACAL_RS05670 and LACAL_RS12420 and LACAL_RS08105

Subsystem: Fatty Acid Degradation